L-lysine biosynthesis via DAP pathway in Phreatobacter cathodiphilus

Class: Amino-acid biosynthesis. Proteins placed by automatic annotation (unreviewed entries).

Sub-pathway: (S)-tetrahydrodipicolinate from L-aspartate
Step 1 of 4: aspartate kinase (EC 2.7.2.4). Genes: C6569_20105 (A0A2S0NG79)
  L-aspartate + ATP = 4-phospho-L-aspartate + ADP [RHEA:23776]
Step 2 of 4: aspartate-semialdehyde dehydrogenase (EC 1.2.1.11). Genes: asd (C6569_16950, A0A2S0NF96)
  L-aspartate 4-semialdehyde + phosphate + NADP(+) = 4-phospho-L-aspartate + NADPH + H(+) [RHEA:24284]
Step 3 of 4: 4-hydroxy-tetrahydrodipicolinate synthase (EC 4.3.3.7). Genes: dapA (C6569_05475, A0A2S0NHY5)
  L-aspartate 4-semialdehyde + pyruvate = (2S,4S)-4-hydroxy-2,3,4,5-tetrahydrodipicolinate + H2O + H(+) [RHEA:34171]
Step 4 of 4: 4-hydroxy-tetrahydrodipicolinate reductase (EC 1.17.1.8). Genes: dapB (C6569_14130, A0A2S0ND83)
  (S)-2,3,4,5-tetrahydrodipicolinate + NAD(+) + H2O = (2S,4S)-4-hydroxy-2,3,4,5-tetrahydrodipicolinate + NADH + H(+) [RHEA:35323]
  (S)-2,3,4,5-tetrahydrodipicolinate + NADP(+) + H2O = (2S,4S)-4-hydroxy-2,3,4,5-tetrahydrodipicolinate + NADPH + H(+) [RHEA:35331]

Sub-pathway: LL-2,6-diaminopimelate from (S)-tetrahydrodipicolinate (succinylase route)
Step 1 of 3: 2,3,4,5-tetrahydropyridine-2,6-dicarboxylate N-succinyltransferase (EC 2.3.1.117). Genes: dapD (C6569_17425, A0A2S0NEW1)
  (S)-2,3,4,5-tetrahydrodipicolinate + succinyl-CoA + H2O = (S)-2-succinylamino-6-oxoheptanedioate + CoA [RHEA:17325]
Step 3 of 3: succinyl-diaminopimelate desuccinylase (EC 3.5.1.18). Genes: dapE (C6569_17440, A0A2S0NFM7), C6569_19700 (A0A2S0NFZ1)
  N-succinyl-(2S,6S)-2,6-diaminopimelate + H2O = (2S,6S)-2,6-diaminopimelate + succinate [RHEA:22608]

Sub-pathway: DL-2,6-diaminopimelate from LL-2,6-diaminopimelate
Step 1 of 1: diaminopimelate epimerase (EC 5.1.1.7). Genes: dapF (C6569_20205, A0A2S0NG78)
  (2S,6S)-2,6-diaminopimelate = meso-2,6-diaminopimelate [RHEA:15393]

Sub-pathway: L-lysine from DL-2,6-diaminopimelate
Step 1 of 1: diaminopimelate decarboxylase (EC 4.1.1.20). Genes: lysA (C6569_16935, A0A2S0NEK6)
  meso-2,6-diaminopimelate + H(+) = L-lysine + CO2 [RHEA:15101]
